A KEGG organism pathway
Organism: Carlito syrichta (Philippine tarsier) (Eukaryotes > Animals > Mammals > Primates)
Genes are placed on KEGG's reference pathway by orthology. The organism may not use every step.

## Interactions and regulation (reference wiring, genes placed by orthology)
- Key: -> activation, -| inhibition, => induced expression, =| repressed expression, --- binding, -+- dissociation, ..> indirect effect, -/- lost interaction, ... state change.
- PTEN -/- Phosphatidylinositol-3,4,5-trisphosphate
- EGF -> EGFR
- EGFR -> PIK3CD group (PIK3CD, PIK3CA, PIK3CB, PIK3R1, PIK3R3); GRB2
- GRB2 -> SOS1/SOS2
- SOS1/SOS2 -> HRAS/KRAS/NRAS
- HRAS/KRAS/NRAS -> BRAF/RAF1/ARAF
- BRAF/RAF1/ARAF -> MAP2K1/103251709 [MAP2K2] (phosphorylation)
- MAP2K1/103251709 [MAP2K2] -> MAPK1/MAPK3 (phosphorylation)
- MAPK1/MAPK3 -> ELK1 (phosphorylation)
- PIK3CD group is linked to PDPK1 and ILK via Phosphatidylinositol-3,4,5-trisphosphate
- ILK -> AKT1/AKT2/103254239 [AKT] (phosphorylation)
- AKT1/AKT2/103254239 [AKT] -| CASP9; FOXO3 (phosphorylation)
- PDPK1 -> AKT1/AKT2/103254239 [AKT] (phosphorylation)
- KRAS -> BRAF/RAF1/ARAF
- the complex of AXIN1/AXIN2 + GSK3B + APC -/- CTNNB1
- CTNNB1 -> TCF7 group (TCF7, TCF7L2, LEF1, 103266761 [TCF7L1])
- TCF7 group => MYC; CCND1
- TP53 -/- CDKN1A; 103266579 [GADD45]; BAX; BAK1; DDB2; POLK

## Genes
- PIK3CD (103251553): phosphatidylinositol 4,5-bisphosphate 3-kinase catalytic subunit delta isoform isoform X1 [K00922; EC 2.7.1.153]
- PIK3CA (103266233): phosphatidylinositol 4,5-bisphosphate 3-kinase catalytic subunit alpha isoform [K00922; EC 2.7.1.153]
- PIK3CB (103276054): phosphatidylinositol 4,5-bisphosphate 3-kinase catalytic subunit beta isoform isoform X2 [K00922; EC 2.7.1.153]
- PTEN (103274296): phosphatidylinositol 3,4,5-trisphosphate 3-phosphatase and dual-specificity protein phosphatase PTEN isoform X1 [K01110; EC 3.1.3.16, 3.1.3.48, 3.1.3.67]
- APC (103263000): adenomatous polyposis coli protein isoform X2 [K02085]
- CTNNB1 (103258755): catenin beta-1 isoform X1 [K02105]
- AXIN1 (103270394): axin-1 [K02157]
- BAX (103256231): apoptosis regulator BAX isoform X1 [K02159]
- TCF7 (103268315): transcription factor 7 isoform X4 [K02620]
- PIK3R1 (103262537): phosphatidylinositol 3-kinase regulatory subunit alpha isoform X2 [K02649]
- PIK3R3 (103272136): phosphatidylinositol 3-kinase regulatory subunit gamma isoform X2 [K02649]
- HRAS (103250130): GTPase HRas isoform X1 [K02833]
- GSK3B (103258382): glycogen synthase kinase-3 beta [K03083; EC 2.7.11.26]
- SOS1 (103270607): son of sevenless homolog 1 isoform X1 [K03099]
- SOS2 (103276422): son of sevenless homolog 2 isoform X2 [K03099]
- POLK (103253831): DNA polymerase kappa [K03511; EC 2.7.7.7]
- EGF (103267942): LOW QUALITY PROTEIN: pro-epidermal growth factor [K04357]
- EGFR (103268107): epidermal growth factor receptor [K04361; EC 2.7.10.1]
- GRB2 (103275922): growth factor receptor-bound protein 2 isoform X1 [K04364]
- BRAF (103271179): serine/threonine-protein kinase B-raf [K04365; EC 2.7.11.1]
- RAF1 (103263745): RAF proto-oncogene serine/threonine-protein kinase isoform X3 [K04366; EC 2.7.11.1]
- MAP2K1 (103277453): dual specificity mitogen-activated protein kinase kinase 1 [K04368; EC 2.7.12.2]
- 103251709: dual specificity mitogen-activated protein kinase kinase 2 [K04369; EC 2.7.12.2]
- MAPK1 (103265435): mitogen-activated protein kinase 1 isoform X1 [K04371; EC 2.7.11.24]
- MAPK3 (103274188): mitogen-activated protein kinase 3 [K04371; EC 2.7.11.24]
- ELK1 (103270864): ETS domain-containing protein Elk-1 isoform X1 [K04375]
- MYC (103264057): myc proto-oncogene protein [K04377]
- AXIN2 (103252794): axin-2 [K04385]
- CASP9 (103260483): caspase-9 [K04399; EC 3.4.22.62]
- 103266579: growth arrest and DNA damage-inducible protein GADD45 alpha-like [K04402]
- TP53 (103264637): cellular tumor antigen p53 [K04451]
- 103254239: RAC-gamma serine/threonine-protein kinase [K04456; EC 2.7.11.1]
- AKT1 (103257728): LOW QUALITY PROTEIN: RAC-alpha serine/threonine-protein kinase [K04456; EC 2.7.11.1]
- AKT2 (103263958): RAC-beta serine/threonine-protein kinase [K04456; EC 2.7.11.1]
- 103266761: transcription factor 7-like 1 [K04490]
- TCF7L2 (103256089): transcription factor 7-like 2 isoform X3 [K04491]
- LEF1 (103252452): lymphoid enhancer-binding factor 1 isoform X2 [K04492]
- CCND1 (103252197): G1/S-specific cyclin-D1 [K04503]
- ERBB2 (103251030): receptor tyrosine-protein kinase erbB-2 [K05083; EC 2.7.10.1]
- 103268676: cadherin 1, type 1, E-cadherin [K05689]
- CTNNA1 (103258758): catenin alpha-1 isoform X4 [K05691]
- ILK (103257950): integrin-linked protein kinase isoform X1 [K06272; EC 2.7.11.1]
- PDPK1 (103265584): 3-phosphoinositide-dependent protein kinase 1 [K06276; EC 2.7.11.1]
- CDKN1A (103266974): cyclin-dependent kinase inhibitor 1 [K06625]
- KRAS (103263630): GTPase KRas isoform X2 [K07827]
- NRAS (103259236): GTPase NRas [K07828]
- MLH1 (103263598): DNA mismatch repair protein Mlh1 isoform X1 [K08734]
- ARAF (103270865): serine/threonine-protein kinase A-Raf isoform X1 [K08845; EC 2.7.11.1]
- FOXO3 (103265323): forkhead box protein O3 [K09408]
- DDB2 (103261208): DNA damage-binding protein 2 isoform X1 [K10140]
- BAK1 (103262464): bcl-2 homologous antagonist/killer [K14021]

This pathway is Endometrial cancer - Carlito syrichta (Philippine tarsier).
KEGG pathway csyr05213
Class: Human Diseases > Cancer: specific types
